D-alanine biosynthesis in Mycolicibacterium chubuense NBB4

Class: Amino-acid biosynthesis. Proteins placed by automatic annotation (unreviewed entries).

Sub-pathway: D-alanine from L-alanine
Step 1 of 1: alanine racemase (EC 5.1.1.1). Genes: Mycch_1086 (I4BF38)
  L-alanine = D-alanine [RHEA:20249]
